Organism: Phragmitibacter flavus. Proteins placed by automatic annotation (unreviewed entries).

Sub-pathway: D-glyceraldehyde 3-phosphate and glycerone phosphate from D-glucose
Step 2 of 4: glucose-6-phosphate isomerase (EC 5.3.1.9). Genes: pgi (FEM03_11005, A0A5R8KEW5)
  alpha-D-glucose 6-phosphate = beta-D-fructose 6-phosphate [RHEA:11816]
Step 3 of 4: 6-phosphofructokinase (EC 2.7.1.11). Genes: pfkA (FEM03_22040, A0A5R8K8H4)
  beta-D-fructose 6-phosphate + ATP = beta-D-fructose 1,6-bisphosphate + ADP + H(+) [RHEA:16109]
Step 3 of 4: 6-phosphofructokinase (EC 2.7.1.11); diphosphate--fructose-6-phosphate 1-phosphotransferase (EC 2.7.1.90). Genes: pfkA (FEM03_03430, A0A5R8KJJ3)
  beta-D-fructose 6-phosphate + ATP = beta-D-fructose 1,6-bisphosphate + ADP + H(+) [RHEA:16109]
  beta-D-fructose 6-phosphate + diphosphate = beta-D-fructose 1,6-bisphosphate + phosphate + H(+) [RHEA:13613]
Step 4 of 4: fructose-bisphosphate aldolase (EC 4.1.2.13). Genes: fbaA (FEM03_18120, A0A5R8KCI2)
  beta-D-fructose 1,6-bisphosphate = D-glyceraldehyde 3-phosphate + dihydroxyacetone phosphate [RHEA:14729]

Sub-pathway: D-glyceraldehyde 3-phosphate from glycerone phosphate
Step 1 of 1: triose-phosphate isomerase (EC 5.3.1.1). Genes: tpiA (FEM03_08895, A0A5R8KFE7)
  D-glyceraldehyde 3-phosphate = dihydroxyacetone phosphate [RHEA:18585]

Sub-pathway: pyruvate from D-glyceraldehyde 3-phosphate
Step 2 of 5: phosphoglycerate kinase (EC 2.7.2.3). Genes: pgk (FEM03_08900, A0A5R8KFF9)
  (2R)-3-phosphoglycerate + ATP = (2R)-3-phospho-glyceroyl phosphate + ADP [RHEA:14801]
Step 3 of 5: phosphoglycerate mutase (2,3-diphosphoglycerate-dependent) (EC 5.4.2.11); phosphoglycerate mutase (2,3-diphosphoglycerate-independent) (EC 5.4.2.12). Genes: gpmI (FEM03_11505, A0A5R8KDG0)
  (2R)-2-phosphoglycerate = (2R)-3-phosphoglycerate [RHEA:15901]
Step 4 of 5: phosphopyruvate hydratase (EC 4.2.1.11). Genes: eno (FEM03_10095, A0A5R8KGD2)
  (2R)-2-phosphoglycerate = phosphoenolpyruvate + H2O [RHEA:10164]
Step 5 of 5: pyruvate kinase (EC 2.7.1.40). Genes: pyk (FEM03_16885, A0A5R8KBE7)
  pyruvate + ATP = phosphoenolpyruvate + ADP + H(+) [RHEA:18157]

Pathway: glycolysis (carbohydrate degradation) in Phragmitibacter flavus.
